Amino acid metabolism

Organism: Oryza officinalis
Source: Plant Reactome R-OOF-2744343; GO: amino acid metabolic process (GO:0006520)

Inferred computationally, by protein orthology, from the curated rice pathway; names of forms and residue numbers follow that pathway's proteins.

Part of: Metabolism and regulation
Child pathways:
- Citrulline-nitric oxide cycle
- Methionine salvage pathway
- S-adenosyl-L-methionine cycle
- S-methylmethionine cycle
- Amino acid biosynthesis
- Amino acid catabolism

Participating genes (sub-pathways included) (343): OfLcomp10038_c0_seq1, OfLcomp10090_c0_seq17, OfLcomp100_c0_seq1, OfLcomp101205_c0_seq1, OfLcomp101205_c0_seq2, OfLcomp101205_c0_seq3, OfLcomp101205_c0_seq4, OfLcomp101205_c0_seq5, OfLcomp101205_c0_seq6, OfLcomp101_c0_seq1, OfLcomp101_c0_seq2, OfLcomp10226_c0_seq1, OfLcomp1059_c0_seq1, OfLcomp10608_c0_seq1, OfLcomp10608_c0_seq2, OfLcomp108698_c0_seq2, OfLcomp108698_c0_seq4, OfLcomp10960_c0_seq1, OfLcomp10960_c0_seq2, OfLcomp10960_c0_seq3, OfLcomp10960_c0_seq4, OfLcomp10960_c0_seq5, OfLcomp10960_c0_seq6, OfLcomp10960_c0_seq7, OfLcomp10960_c0_seq8, OfLcomp10960_c0_seq9, OfLcomp1097_c0_seq1, OfLcomp11004_c0_seq1, OfLcomp11004_c0_seq2, OfLcomp11012_c0_seq2, OfLcomp11012_c0_seq3, OfLcomp11171_c0_seq1, OfLcomp11171_c0_seq2, OfLcomp1127_c0_seq1, OfLcomp1127_c0_seq2, OfLcomp11853_c0_seq10, OfLcomp11853_c0_seq11, OfLcomp11853_c0_seq12, OfLcomp11853_c0_seq2, OfLcomp11853_c0_seq3, OfLcomp11853_c0_seq4, OfLcomp11853_c0_seq6, OfLcomp11853_c0_seq9, OfLcomp1189_c0_seq1, OfLcomp1189_c0_seq2, OfLcomp119860_c0_seq1, OfLcomp1227_c0_seq1, OfLcomp1227_c0_seq2, OfLcomp12336_c0_seq1, OfLcomp12336_c0_seq2, OfLcomp12365_c0_seq1, OfLcomp12425_c0_seq1, OfLcomp125777_c0_seq1, OfLcomp12869_c0_seq1, OfLcomp12871_c0_seq1, OfLcomp12874_c1_seq1, OfLcomp12874_c1_seq2, OfLcomp129136_c0_seq1, OfLcomp130176_c0_seq1, OfLcomp13331_c0_seq1, OfLcomp13331_c0_seq2, OfLcomp135688_c0_seq1, OfLcomp136_c0_seq1, OfLcomp140596_c0_seq1, OfLcomp14245_c0_seq1, OfLcomp1431_c0_seq1, OfLcomp14412_c0_seq1, OfLcomp14412_c0_seq2, OfLcomp14412_c0_seq3, OfLcomp14412_c0_seq4, OfLcomp146183_c0_seq1, OfLcomp1464_c0_seq1, OfLcomp146969_c0_seq1, OfLcomp14826_c0_seq1, OfLcomp14879_c0_seq1, OfLcomp15074_c0_seq1, OfLcomp15074_c0_seq2, OfLcomp15195_c0_seq1, OfLcomp1534_c0_seq1, OfLcomp15379_c0_seq1, OfLcomp156463_c0_seq1, OfLcomp15685_c0_seq1, OfLcomp15685_c0_seq2, OfLcomp15685_c0_seq3, OfLcomp15685_c0_seq4, OfLcomp15762_c0_seq1, OfLcomp159524_c0_seq1, OfLcomp161044_c0_seq1, OfLcomp16366_c0_seq1, OfLcomp16366_c0_seq2, OfLcomp16366_c0_seq3, OfLcomp16366_c0_seq4, OfLcomp1651_c0_seq1, OfLcomp17349_c0_seq1, OfLcomp17349_c0_seq2, OfLcomp17349_c0_seq3, OfLcomp17349_c0_seq4, OfLcomp1749_c0_seq1, OfLcomp175_c0_seq2, OfLcomp175_c0_seq4, OfLcomp1824_c0_seq1, OfLcomp185_c0_seq1, OfLcomp1865_c0_seq1, OfLcomp1865_c0_seq2, OfLcomp1865_c0_seq3, OfLcomp1865_c0_seq4, OfLcomp1894_c0_seq1, OfLcomp1894_c0_seq2, OfLcomp1894_c0_seq3, OfLcomp1894_c0_seq4, OfLcomp1894_c0_seq5, OfLcomp1902_c0_seq1, OfLcomp19156_c0_seq1, OfLcomp19156_c0_seq2, OfLcomp19195_c0_seq1, OfLcomp19195_c0_seq2, OfLcomp19249_c0_seq1, OfLcomp19621_c0_seq1, OfLcomp19621_c0_seq2, OfLcomp2025_c0_seq1, OfLcomp20385_c0_seq1, OfLcomp20539_c1_seq1, OfLcomp2058_c0_seq1, OfLcomp21342_c0_seq1, OfLcomp21342_c0_seq2, OfLcomp215382_c0_seq1, OfLcomp21893_c0_seq1, OfLcomp21988_c0_seq1, OfLcomp2270_c0_seq1, OfLcomp2270_c0_seq2, OfLcomp2270_c0_seq3, OfLcomp2270_c0_seq4, OfLcomp22783_c0_seq1, OfLcomp22783_c0_seq2, OfLcomp2285_c0_seq1, OfLcomp2305_c0_seq1, OfLcomp231407_c0_seq1, OfLcomp23145_c0_seq1, OfLcomp2333_c0_seq1, OfLcomp23378_c0_seq1, OfLcomp23378_c0_seq2, OfLcomp239960_c0_seq1, OfLcomp240_c0_seq13, OfLcomp2435_c0_seq1, OfLcomp2435_c0_seq2, OfLcomp2435_c0_seq3, OfLcomp2435_c0_seq6, OfLcomp2435_c0_seq7, OfLcomp2435_c0_seq8, OfLcomp2435_c0_seq9, OfLcomp2452_c0_seq1, OfLcomp2501_c0_seq1, OfLcomp251093_c0_seq1, OfLcomp2532_c2_seq1, OfLcomp2532_c2_seq2, OfLcomp2560_c0_seq1, OfLcomp258192_c0_seq1, OfLcomp2599_c7_seq19, OfLcomp26175_c0_seq1, OfLcomp26191_c0_seq1, OfLcomp2791_c0_seq1, OfLcomp2795_c0_seq1, OfLcomp2855_c0_seq1, OfLcomp28608_c0_seq1, OfLcomp28608_c0_seq2, OfLcomp28883_c0_seq1, OfLcomp2890_c0_seq1, OfLcomp2906_c0_seq1, OfLcomp2906_c0_seq2, OfLcomp2906_c0_seq3, OfLcomp29309_c0_seq1, OfLcomp29309_c0_seq2, OfLcomp29521_c0_seq1, OfLcomp29521_c0_seq2, OfLcomp297970_c0_seq1, OfLcomp299831_c0_seq1, OfLcomp3027_c1_seq1, OfLcomp3027_c1_seq2, OfLcomp3056_c0_seq1, OfLcomp3076_c0_seq1, OfLcomp3122_c0_seq1, OfLcomp3136_c0_seq1, OfLcomp31621_c0_seq1, OfLcomp31621_c0_seq10, OfLcomp31621_c0_seq11, OfLcomp31621_c0_seq15, OfLcomp31621_c0_seq16, OfLcomp31621_c0_seq2, OfLcomp31621_c0_seq3, OfLcomp31621_c0_seq4, OfLcomp31621_c0_seq5, OfLcomp31621_c0_seq6, OfLcomp31621_c0_seq7, OfLcomp31621_c0_seq8, OfLcomp31621_c0_seq9, OfLcomp319_c0_seq1, OfLcomp32155_c0_seq1, OfLcomp3244_c0_seq1, OfLcomp32635_c0_seq1, OfLcomp3339_c0_seq1, OfLcomp3339_c0_seq2, OfLcomp3339_c0_seq3, OfLcomp3339_c0_seq4, OfLcomp3392_c0_seq1, OfLcomp355399_c0_seq1, OfLcomp3578_c0_seq1, OfLcomp3584_c0_seq1, OfLcomp358_c1_seq1, OfLcomp3603_c0_seq1, OfLcomp3603_c0_seq11, OfLcomp3603_c0_seq13, OfLcomp3603_c0_seq15, OfLcomp3603_c0_seq3, OfLcomp3603_c0_seq5, OfLcomp3603_c0_seq7, OfLcomp3603_c0_seq9, OfLcomp366550_c0_seq1, OfLcomp3940_c0_seq1, OfLcomp39754_c0_seq1, OfLcomp401102_c0_seq1, OfLcomp41327_c0_seq1, OfLcomp41543_c0_seq1, OfLcomp4184_c0_seq1, OfLcomp4247_c0_seq1, OfLcomp4259_c0_seq1, OfLcomp4259_c0_seq2, OfLcomp4276_c0_seq1, OfLcomp4285_c1_seq1, OfLcomp4285_c1_seq2, OfLcomp4302_c0_seq1, OfLcomp4397_c0_seq1, OfLcomp4460_c0_seq1, OfLcomp4494_c0_seq1, OfLcomp45729_c0_seq1, OfLcomp4891_c0_seq1, OfLcomp49555_c0_seq1, OfLcomp5029_c0_seq1, OfLcomp5047_c0_seq1, OfLcomp52132_c0_seq1, OfLcomp5256_c0_seq1, OfLcomp5270_c0_seq1, OfLcomp5421_c0_seq1, OfLcomp5421_c0_seq2, OfLcomp5423_c0_seq1, OfLcomp5439_c0_seq1, OfLcomp5439_c0_seq2, OfLcomp5459_c0_seq1, OfLcomp55145_c0_seq1, OfLcomp5525_c0_seq1, OfLcomp5611_c0_seq1, OfLcomp5611_c0_seq2, OfLcomp5630_c0_seq1, OfLcomp5746_c0_seq1, OfLcomp5746_c0_seq2, OfLcomp5746_c0_seq3, OfLcomp5746_c0_seq4, OfLcomp5748_c0_seq1, OfLcomp5769_c0_seq1, OfLcomp577_c0_seq1, OfLcomp5863_c0_seq1, OfLcomp5946_c0_seq8, OfLcomp598_c0_seq1, OfLcomp600_c0_seq1, OfLcomp600_c0_seq2, OfLcomp600_c0_seq3, OfLcomp600_c0_seq4, OfLcomp600_c0_seq5, OfLcomp600_c0_seq6, OfLcomp6025_c0_seq1, OfLcomp6039_c0_seq10, OfLcomp6039_c0_seq11, OfLcomp6039_c0_seq17, OfLcomp6039_c0_seq18, OfLcomp60685_c0_seq1, OfLcomp606_c0_seq3, OfLcomp606_c0_seq6, OfLcomp60_c0_seq1, OfLcomp6133_c0_seq1, OfLcomp6158_c0_seq1, OfLcomp6163_c0_seq1, OfLcomp619557_c0_seq1, OfLcomp629950_c0_seq1, OfLcomp6387_c0_seq1, OfLcomp6455_c0_seq1, OfLcomp6468_c0_seq2, OfLcomp6485_c0_seq1, OfLcomp6548_c0_seq1, OfLcomp6630_c0_seq1, OfLcomp6656_c0_seq1, OfLcomp6656_c0_seq2, OfLcomp66667_c0_seq1, OfLcomp6719_c0_seq1, OfLcomp6719_c0_seq2, OfLcomp6739_c0_seq1, OfLcomp6753_c0_seq1, OfLcomp6814_c0_seq1, OfLcomp6814_c0_seq2, OfLcomp683_c0_seq4, OfLcomp68751_c0_seq1, OfLcomp6975_c0_seq1, OfLcomp719_c0_seq1, OfLcomp719_c0_seq2, OfLcomp719_c0_seq3, OfLcomp720_c0_seq1, OfLcomp720_c0_seq2, OfLcomp720_c0_seq3, OfLcomp720_c0_seq4, OfLcomp720_c0_seq5, OfLcomp7353_c0_seq1, OfLcomp73869_c0_seq1, OfLcomp7492_c0_seq1, OfLcomp7500_c0_seq3, OfLcomp7500_c0_seq7, OfLcomp7500_c0_seq8, OfLcomp75713_c0_seq1, OfLcomp77345_c0_seq1, OfLcomp77345_c0_seq2, OfLcomp77650_c0_seq1, OfLcomp7774_c0_seq1, OfLcomp800_c0_seq1, OfLcomp812_c0_seq1, OfLcomp812_c0_seq2, OfLcomp812_c0_seq3, OfLcomp812_c0_seq4, OfLcomp812_c0_seq5, OfLcomp81602_c0_seq1, OfLcomp81787_c0_seq1, OfLcomp8330_c0_seq1, OfLcomp8330_c0_seq2, OfLcomp8458_c0_seq1, OfLcomp8508_c0_seq1, OfLcomp858_c0_seq1, OfLcomp8699_c0_seq1, OfLcomp8764_c0_seq1, OfLcomp89325_c0_seq1, OfLcomp928_c0_seq1, OfLcomp9317_c0_seq1, OfLcomp958_c0_seq1, OfLcomp958_c0_seq2, OfLcomp9713_c0_seq1, OfLcomp9752_c0_seq1, OfLcomp9790_c0_seq1, OfLcomp98036_c0_seq1